Purine nucleoside salvage in Parenemella sanctibonifatiensis

Class: Purine metabolism. Proteins placed by automatic annotation (unreviewed entries).

Member: purine-nucleoside phosphorylase (EC 2.4.2.1). Genes: CGZ91_01455 (A0A255EVP1)
  a purine 2'-deoxy-D-ribonucleoside + phosphate = a purine nucleobase + 2-deoxy-alpha-D-ribose 1-phosphate [RHEA:36431]
